A KEGG organism pathway
Organism: Candidatus Thiothrix anitrata (Prokaryotes > Bacteria > other Gammaproteobacteria > Thiothrix)
The steps and any description are KEGG's general ones. This genome's genes are matched to them by orthology.

## Reaction sequence 1
1) Acetyl-CoA <=> Acetyl phosphate. Acetyl-CoA + Orthophosphate <=> CoA + Acetyl phosphate (R00230, EC 2.3.1.8). Catalysed by phosphate acetyltransferase: pta (J8380_12665).
2) Acetyl phosphate <=> Acetate. ATP + Acetate <=> ADP + Acetyl phosphate (R00315, EC 2.7.2.1). Catalysed by acetate kinase: J8380_12670.

## Further reactions
- Taurine => 5-L-Glutamyl-taurine. (5-L-Glutamyl)-peptide + Taurine <=> Peptide + 5-L-Glutamyl-taurine (R01687, EC 2.3.2.2). Catalysed by gamma-glutamyltranspeptidase / glutathione hydrolase: ggt (J8380_09595).

This pathway is Taurine and hypotaurine metabolism - Candidatus Thiothrix anitrata.
KEGG pathway tani00430
Class: Metabolism > Metabolism of other amino acids

## Modules complete in this genome
- Phosphate acetyltransferase-acetate kinase pathway, acetyl-CoA => acetate (M00579)
